Phospholipid metabolism in Halovibrio variabilis

Class: Lipid metabolism. Proteins placed by automatic annotation (unreviewed entries).

Member: acyl phosphate:glycerol-3-phosphate acyltransferase (EC 2.3.1.275). Genes: plsY (HVA01_09500, A0A511UL27)
  an acyl phosphate + sn-glycerol 3-phosphate = a 1-acyl-sn-glycero-3-phosphate + phosphate [RHEA:34075]
Member: phosphate acyltransferase (EC 2.3.1.274). Genes: plsX (HVA01_11540, A0A511UPA4)
  a fatty acyl-[ACP] + phosphate = an acyl phosphate + holo-[ACP] [RHEA:42292]
